EMBL GEMs Chryseobacterium formosense LMG 24722: Arginine and proline metabolism
Organism: Chryseobacterium formosense LMG 24722
22 reactions and 22 genes.
The model file names no subsystems; reactions are grouped by the subsystem or pathway that their identifiers have in BiGG, VMH, KEGG or MetaCyc, so a group may be only a fragment of its pathway.

- N2-Acetyl-L-ornithine + H2O → Acetate + Ornithine in the cytosol. Acetylornithine deacetylase (EC 3.5.1.16), encoded by WP_034673538.1.
- Carbamoyl phosphate + Ornithine ⇌ L-Citrulline + H+ + Phosphate in the cytosol. Ornithine carbamoyltransferase (EC 2.1.3.3), encoded by WP_034673534.1.
- L-Aspartate + ATP + L-Citrulline → AMP + N(omega)-(L-Arginino)succinate + H+ + Diphosphate in the cytosol. Argininosuccinate synthase (EC 6.3.4.5), encoded by WP_034673530.1 or WP_051882558.1.
- N(omega)-(L-Arginino)succinate ⇌ L-Arginine + Fumarate in the cytosol. Argininosuccinate lyase (EC 4.3.2.1), encoded by WP_051882558.1.
- L-Arginine + H+ → Agmatine + CO2 in the cytosol. Arginine decarboxylase (EC 4.1.1.19), encoded by WP_034674577.1.
- Agmatine + H2O → Putrescine + Urea in the cytosol. Agmatinase (EC 3.5.3.11), encoded by WP_034674583.1.
- 2-Oxoglutarate + Putrescine → 4-Aminobutanal + L-Glutamate in the cytosol. Putrescine Transaminase (EC 2.6.1.82), encoded by WP_034676939.1.
- 4-Aminobutanal + H2O + NAD+ → 4-Aminobutanoate + 2 H+ + NADH in the cytosol. Aminobutyraldehyde dehydrogenase (EC 1.2.1.3), encoded by WP_034677311.1.
- 4-Aminobutanoate + 2-Oxoglutarate → L-Glutamate + Succinic semialdehyde in the cytosol. 4-aminobutyrate transaminase (EC 2.6.1.19), encoded by WP_034674157.1 or WP_034677373.1.
- Acetyl-CoA + L-Glutamate → N-Acetyl-L-glutamate + CoA + H+ in the cytosol. N-acetylglutamate synthase (EC 2.3.1.1), encoded by WP_034673386.1.
- N-Acetyl-L-glutamate + ATP → N-Acetyl-L-glutamyl 5-phosphate + ADP in the cytosol. Acetylglutamate kinase (EC 2.7.2.8), encoded by WP_034673536.1.
- N-Acetyl-L-glutamate 5-semialdehyde + NADP+ + Phosphate ⇌ N-Acetyl-L-glutamyl 5-phosphate + H+ + NADPH in the cytosol. N-acetyl-g-glutamyl-phosphate reductase (EC 1.2.1.38), encoded by WP_034673531.1.
- N2-Acetyl-L-ornithine + 2-Oxoglutarate ⇌ N-Acetyl-L-glutamate 5-semialdehyde + L-Glutamate in the cytosol. Acetylornithine transaminase (EC 2.6.1.11), encoded by WP_034673533.1 or WP_034676939.1.
- N-Acetyl-L-glutamate 5-semialdehyde + H2O → Acetate + L-Glutamate 5-semialdehyde in the cytosol. N-acetylornithine deacetylase, encoded by WP_034673538.1.
- L-Glutamate 5-semialdehyde → 1-Pyrroline-5-carboxylate + H+ + H2O in the cytosol. L-glutamate 5-semialdehyde dehydratase (spontaneous), spontaneous (no gene).
- 1-Pyrroline-5-carboxylate + 2 H2O + NAD+ → L-Glutamate + H+ + NADH in the cytosol. 1-pyrroline-5-carboxylate dehydrogenase (EC 1.5.1.12), encoded by WP_034678803.1.
- 1-Pyrroline-5-carboxylate + 2 H+ + NADPH → NADP+ + L-Proline in the cytosol. Pyrroline-5-carboxylate reductase (EC 1.5.1.2), encoded by WP_034676921.1.
- H2O + NAD+ + Succinic semialdehyde → 2 H+ + NADH + Succinate in the cytosol. Succinate-semialdehyde dehydrogenase (NAD) (EC 1.2.1.24), encoded by WP_034679112.1.
- H2O + NADP+ + Succinic semialdehyde → 2 H+ + NADPH + Succinate in the cytosol. Succinate-semialdehyde dehydrogenase (NADP) (EC 1.2.1.79), encoded by WP_034678418.1 or WP_034679112.1.
- 2-Oxoglutarate + Ornithine → L-Glutamate + L-Glutamate 5-semialdehyde in the cytosol. Ornithine transaminase (EC 2.6.1.13), encoded by WP_034676939.1.
- H2O + L-Prolinylglycine → Glycine + L-Proline in the cytosol. Aminopeptidase (pro-gly), encoded by WP_034673312.1 or WP_034675771.1.
- 2 ATP + L-Glutamine + H2O + Bicarbonate → 2 ADP + Carbamoyl phosphate + L-Glutamate + 2 H+ + Phosphate in the cytosol. Carbamoyl-phosphate synthase (glutamine-hydrolysing) (EC 6.3.5.5), encoded by WP_034673542.1 and WP_034673544.1.

Genes: WP_034674157.1, WP_034677373.1, WP_034677311.1, WP_034673536.1, WP_034673386.1, WP_034673538.1, WP_034673533.1, WP_034676939.1, WP_034674583.1, WP_034673531.1, WP_034673312.1, WP_034675771.1, WP_034674577.1, WP_051882558.1, WP_034673530.1, WP_034673542.1, WP_034673544.1, WP_034673534.1, WP_034678803.1, WP_034676921.1, WP_034679112.1, WP_034678418.1